A KEGG organism pathway
Organism: Odobenus rosmarus divergens (Pacific walrus) (Eukaryotes > Animals > Mammals > Carnivora)
The steps and any description are KEGG's general ones. This genome's genes are matched to them by orthology.

Reaction sequence 1 (genes listed for only part of it)
1. D-Glucose 1-phosphate => UDP-glucose. UTP + D-Glucose 1-phosphate <=> Diphosphate + UDP-glucose (R00289, EC 2.7.7.9). Catalysed by UTP--glucose-1-phosphate uridylyltransferase: UGP2 (101377576).
2. UDP-glucose => Amylose. UDP-glucose + Amylose <=> UDP + Amylose (R00292, EC 2.4.1.11). Catalysed by glycogen synthase: GYS2 (101368722), GYS1 (101370584); glycogenin: GYG1 (101375485), GYG2 (101384616).
3. From the substrate of step 1: D-Glucose 1-phosphate => ADP-glucose. Reaction R00948. No gene is listed for this step.
4. ADP-glucose => Amylose. Reaction R02421. No gene is listed for this step.
5. Amylose <=> Starch (R02110, EC 2.4.1.18). Catalysed by 1,4-alpha-glucan branching enzyme: GBE1 (101376702).

Reaction sequence 2
1. Starch => D-Glucose 1-phosphate. Starch + Orthophosphate <=> Amylose + D-Glucose 1-phosphate (R02111, EC 2.4.1.1). Catalysed by glycogen phosphorylase: PYGM (101368978), PYGB (101363109), PYGL (101363930); glycogen debranching enzyme: AGL (101374591).
2. D-Glucose 1-phosphate <=> D-Glucose 6-phosphate (R08639, EC 5.4.2.2). Catalysed by phosphoglucomutase: PGM1 (101379971).

Further reactions
* D-Glucose => D-Glucose 6-phosphate. ATP + D-Glucose <=> ADP + D-Glucose 6-phosphate (R00299, EC 2.7.1.1, 2.7.1.2). Catalysed by hexokinase: HK1 (101373969), HKDC1 (101374267), HK3 (101383196), HK2 (101384043); glucokinase: GCK (101383256).
* D-Glucose 6-phosphate => D-Glucose. D-Glucose 6-phosphate + H2O <=> D-Glucose + Orthophosphate (R00303, EC 3.1.3.9). Catalysed by glucose-6-phosphatase: G6PC2 (101372257), G6PC3 (101374429), G6PC1 (101385128).
* alpha,alpha-Trehalose => D-Glucose. alpha,alpha-Trehalose + H2O <=> 2 D-Glucose (R00010, EC 3.2.1.28). Catalysed by alpha,alpha-trehalase: TREH (101363375).
* D-Glucose 6-phosphate <=> D-Fructose 6-phosphate (R00771, EC 5.3.1.9). Catalysed by glucose-6-phosphate isomerase: GPI (101366065).
* D-Glucose 1-phosphate => alpha-D-Glucose 1,6-bisphosphate. 3-Phospho-D-glyceroyl phosphate + D-Glucose 1-phosphate <=> 3-Phospho-D-glycerate + alpha-D-Glucose 1,6-bisphosphate (R01660, EC 2.7.1.106). Catalysed by glucose-1,6-bisphosphate synthase: PGM2L1 (101378594).
* Cellobiose => D-Glucose. Cellobiose + H2O <=> 2 D-Glucose (R00306, EC 3.2.1.21). Catalysed by beta-glucosidase: 101371796.
* Cellodextrin => Cellobiose + D-Glucose. Cellodextrin + (n-2) H2O <=> (n-2) D-Glucose + Cellobiose (R02887, EC 3.2.1.21). Catalysed by beta-glucosidase: 101371796.
* Starch => D-Glucose. Starch + H2O <=> D-Glucose + Starch (R01790, EC 3.2.1.3). Catalysed by maltase-glucoamylase: MGAM2 (101381158), MGAM (101380291).
* Starch <=> Dextrin + Maltose (R02112, EC 3.2.1.1). Catalysed by alpha-amylase: AMY2B (101367218).
* Maltose => D-Glucose. Maltose + H2O <=> 2 D-Glucose (R00028, EC 3.2.1.20). Catalysed by maltase-glucoamylase: MGAM2, MGAM; lysosomal alpha-glucosidase: GAA (101386503); neutral alpha-glucosidase C: GANC (101385380).
* Dextrin => D-Glucose. Dextrin + H2O <=> D-Glucose + Dextrin (R01791, EC 3.2.1.10, 3.2.1.3). Catalysed by sucrase-isomaltase: SI (101381119); maltase-glucoamylase: MGAM2, MGAM.
* Maltodextrin => Maltose. Maltodextrin + H2O <=> Maltose (R11262, EC 3.2.1.1). Catalysed by alpha-amylase: AMY2B.
* UDP-glucose => D-Glucose 1-phosphate. UDP-glucose + H2O <=> UMP + D-Glucose 1-phosphate (R00287, EC 3.6.1.9). Catalysed by ectonucleotide pyrophosphatase/phosphodiesterase family member 1/3: ENPP3 (101371985), ENPP1 (101372283).
* Sucrose => D-Glucose + D-Fructose. Sucrose + H2O <=> D-Fructose + D-Glucose (R00801, EC 3.2.1.10, 3.2.1.20, 3.2.1.48). Catalysed by sucrase-isomaltase: SI; maltase-glucoamylase: MGAM2, MGAM; lysosomal alpha-glucosidase: GAA; neutral alpha-glucosidase C: GANC.
* D-Fructose => D-Fructose 6-phosphate. ATP + D-Fructose <=> ADP + D-Fructose 6-phosphate (R00760, EC 2.7.1.1). Catalysed by hexokinase: HK1, HKDC1, HK3, HK2.
* Isomaltose => D-Glucose. Isomaltose + H2O <=> alpha-D-Glucose + D-Glucose (R01718, EC 3.2.1.10). Catalysed by sucrase-isomaltase: SI.
* beta-D-Glucoside => D-Glucose. beta-D-Glucoside + H2O <=> D-Glucose + ROH (R03527, EC 3.2.1.21). Catalysed by beta-glucosidase: 101371796.

Other genes on the map
* PGM2 (101367815): phosphoglucomutase-2 [K15779; EC 5.4.2.2, 5.4.2.7]

Compounds on the reference map, across all species
UDP-glucose; D-Glucose; D-Fructose 6-phosphate; Sucrose; D-Glucose 6-phosphate; D-Fructose; D-Glucose 1-phosphate; Cellobiose; Maltose; Isomaltose; Starch; Dextran; GDP-glucose; ADP-glucose; CDP-glucose; beta-D-Glucose 1-phosphate; alpha,alpha'-Trehalose 6-phosphate; Amylose; Dextrin; Cellulose; beta-D-Glucoside; 1,3-beta-D-Glucan; Cyclomaltodextrin; alpha,alpha-Trehalose; alpha-D-Glucose 1,6-bisphosphate; Levanbiose; Cellodextrin; Maltodextrin; Sucrose 6'-phosphate; Maltose 6'-phosphate; (2,1-beta-D-Fructosyl)n; 6-Phospho-beta-D-glucosyl-(1,4)-D-glucose; 3-Ketosucrose; Levan; 1-alpha-D-[(1->4)-alpha-D-Glucosyl](n-1)-alpha-D-glucopyranoside; Sucrose 6-phosphate; alpha-Maltose 1-phosphate

The pathway described above: Starch and sucrose metabolism - Odobenus rosmarus divergens (Pacific walrus)
KEGG pathway oro00500
Class: Metabolism > Carbohydrate metabolism

Modules complete in this genome
* Glycogen degradation, glycogen => glucose-6P (M00855)
* Glycogen biosynthesis, glucose-1P => glycogen/starch (M00854)

Related pathways
* Glycolysis / Gluconeogenesis; Amino sugar and nucleotide sugar metabolism
